EMBL GEMs Thalassospira xiamenensis M 5 DSM 17429: Fatty Acid Degradation
Organism: Thalassospira xiamenensis M 5 DSM 17429
3 reactions and 4 genes.
The model file names no subsystems; reactions are grouped by the subsystem or pathway that their identifiers have in BiGG, VMH, KEGG or MetaCyc, so a group may be only a fragment of its pathway.

1. Acyl-CoA dehydrogenase (butanoyl-CoA), EC 1.3.99.2
   Crotonoyl-CoA + H+ + Nicotinamide adenine dinucleotide - reduced -> Butanoyl-CoA + Nicotinamide adenine dinucleotide  (cytosol)
   Genes: WP_007089517.1 or WP_007092359.1

2. Acyl-CoA dehydrogenase (hexanoyl-CoA), EC 1.3.1.44
   H+ + Trans-Hex-2-enoyl-CoA + Nicotinamide adenine dinucleotide - reduced -> Hexanoyl-CoA (n-C6:0CoA) + Nicotinamide adenine dinucleotide  (cytosol)
   Genes: WP_007089517.1 or WP_007092359.1

3. Fatty acid  CoA ligase  tetradecanoate
   ATP + Coenzyme A + Tetradecanoate (n-C14:0) -> AMP + Diphosphate + Tetradecanoyl-CoA (n-C14:0CoA)  (cytosol)
   Genes: WP_007088658.1 or WP_007090877.1